WDR45: predicted functional interactions
Reactome functional interaction network. Organism: Homo sapiens.

WDR45 has a predicted functional interaction (classifier score) with ATG2A (0.98), ATG2B (0.96), ATG7 (0.89), MAP1LC3B (0.91), WIPI2 (0.90).